DNA replication in Luteimonas aestuarii

Class: Genetic information processing. Proteins placed by automatic annotation (unreviewed entries).

Member: ribonucleoside-diphosphate reductase (EC 1.17.4.1). Genes: E2F46_12050 (A0A4R5TKP3), E2F46_12045 (A0A4R5TT85)
  a 2'-deoxyribonucleoside 5'-diphosphate + [thioredoxin]-disulfide + H2O = a ribonucleoside 5'-diphosphate + [thioredoxin]-dithiol [RHEA:23252]
